# Burkholderia cenocepacia J2315

Carbohydrate-active enzymes of this genome, by CAZy family (locus or protein name [GenBank protein]).
Taxonomy ID: 216591
Lineage: cellular organisms; Bacteria; Pseudomonadati; Pseudomonadota; Betaproteobacteria; Burkholderiales; Burkholderiaceae; Burkholderia; Burkholderia cepacia complex; Burkholderia cenocepacia
Glycoside Hydrolases (GH) in 50 proteins; GlycosylTransferases (GT) in 66 proteins; Carbohydrate Esterases (CE) in 5 proteins; Carbohydrate-Binding Modules (CBM) in 4 proteins

GH2
  BCAM1343 [CAR55200.1]
GH3
  BCAM1326 [CAR55184.1]
  BCAL1010 (NagZ2) [CAR51317.1]
  BCAL2619 [CAR52921.1]
  β-hexosaminidase 1 (NagZ1; BcNagZ; BCAL2860) [CAR53159.1]
GH8
  BCAL1390 (BcsZ) [CAR51687.1]
GH15
  BCAS0486 [CAR57414.1]
  BCAL2419 [CAR52720.1]
GH18+CBM5+CBM5
  BCAL1722 [CAR52021.1]
GH19
  BCAM1092 [CAR54950.1]
GH20
  BCAL0782 [CAR51090.1]
GH23
  BCAS0533 (Bcepmu22) [CAR57462.1]
  pBS049 [CAR57759.1]
  BCAM2386 [CAR56248.1]
  BCAL0555 [CAR50865.1]
  BCAL1599 [CAR51898.1]
  BCAL3057 [CAR53379.1]
GH23+CBM50+CBM50
  BCAL1258 [CAR51560.1]
GH24
  BCAM1918 [CAR55778.1]
GH28
  BCAS0196 [CAR57129.1]
  BCAM2783 (PehC) [CAR56646.1]
GH31
  BCAM1288 [CAR55144.1]
GH32
  BCAM1404 [CAR55261.1]
GH36
  BCAS0462 [CAR57390.1]
GH37
  BCAM2064 (TreA) [CAR55922.1]
GH39
  BCAM1580 [CAR55436.1]
GH42
  BCAS0328 [CAR57260.1]
  BCAM2807 (BgaB) [CAR56670.1]
GH53
  BCAS0330 [CAR57262.1]
GH68
  BCAM1405 [CAR55262.1]
GH73
  BCAM1078 [CAR54935.1]
  BCAL0572 (FlgJ) [CAR50882.1]
GH87
  BCAM1339 [CAR55196.1]
GH92
  BCAS0148 [CAR57081.1]
  BCAM0363 [CAR54219.1]
  BCAM0364 [CAR54220.1]
GH102
  BCAL0403 [CAR50714.1]
GH103
  BCAL2941 [CAR53241.1]
GH104
  BCAL2476c (probable fragment) [CAR52779.1]
GH114
  BCAS0461 [CAR57389.1]
GH176
  BCAM2168 [CAR56026.1]
GHnc
  BCAM0202 [CAR54060.1]
  BCAM0324 [CAR54183.1]
  BCAM2042 (Virb1) [CAR55901.1]
  BCAL3528 [CAR53851.1]
  BCAL1367 [CAR51664.1]
  BCAL1965 [CAR52266.1]
GT1
  BCAM2338 [CAR56197.1]
  BCAM0755 [CAR54615.1]
  BCAL1838 [CAR52138.1]
GT2
  BCAS0295 [CAR57227.1]
  BCAM1226 [CAR55082.1]
  BCAM2336 [CAR56195.1]
  BCAM1128 [CAR54985.1]
  BCAM2737 [CAR56600.1]
  BCAM0860 (BceG) [CAR54718.1]
  BCAL1932 [CAR52233.1]
  BCAL1327 [CAR51625.1]
  BCAL0848 [CAR51154.1]
  BCAL1395 (BcsA) [CAR51692.1]
  BCAL3128 [CAR53451.1]
  BCAL3234 (probable fragment) [CAR53560.1]
  BCAL2402 [CAR52703.1]
  BCAL3115 [CAR53439.1]
GT2+GH26
  BCAM2035 [CAR55894.1]
GT2+GT2
  BCAL3124 [CAR53448.1]
GT4
  BCAM0864 (BceK) [CAR54722.1]
  BCAM0863 (BceJ) [CAR54721.1]
  BCAM0206 [CAR54064.1]
  BCAM1335 [CAR55192.1]
  BCAM0084 [CAR53940.1]
  BCAM1337 [CAR55194.1]
  BCAM1338 [CAR55195.1]
  BCAM1472 [CAR55327.1]
  BCAL1040 [CAR51343.1]
  BCAL3116 [CAR53440.1]
  BCAL1957 [CAR52258.1]
  BCAL0123 [CAR50431.1]
  BCAL2365 [CAR52666.1]
  BCAL2404 [CAR52705.1]
  BCAL3244 [CAR53570.1]
  BCAL1147 [CAR51447.1]
  BCAL2407 [CAR52708.1]
GT4+GT4
  BCAM1008 [CAR54865.1]
GT9
  BCAL3112 (WaaC) [CAR53436.1]
  BCAL0967 (WaaF) [CAR51274.1]
  BCAL2406 [CAR52707.1]
  BCAL2403 [CAR52704.1]
GT19
  BCAL2078 [CAR52378.1]
GT20
  BCAM1573 (OtsA) [CAR55429.1]
  BCAL1036 (OtsA) [CAR51339.1]
  BCAL2472 [CAR52773.1]
GT21
  BCAL1050 [CAR51353.1]
GT25
  BCAM1543 [CAR55397.1]
GT28
  BCAL3462 (MurG) [CAR53785.1]
GT30
  BCAL3110 [CAR53434.1]
GT41
  BCAL0111 [CAR50419.1]
GT51
  BCAM2632 [CAR56496.1]
  BCAM1489 [CAR55344.1]
  BCAM1738 [CAR55595.1]
  BCAM2456 [CAR56321.1]
  BCAL0274 [CAR50584.1]
  BCAL2021 [CAR52321.1]
  BCAL3412 [CAR53735.1]
GT83
  BCAL1929 [CAR52230.1]
GT107+GT107
  BCAL3245 (WcbA) (fragment) [CAR53571.1]
GT119
  BCAL3463 (FtsW) [CAR53786.1]
  BCAL0478 (RodA) [CAR50789.1]
GT121
  BCAL2405 [CAR52706.1]
GTnc
  BCAM0861 (BceH) [CAR54719.1]
  BCAL0940 [CAR51247.1]
GTnc+GT2
  BCAL3239 [CAR53565.1]
CE4
  BCAL2040 [CAR52340.1]
CE4+GH153
  BCAM1227 [CAR55083.1]
CE9
  BCAL0778 [CAR51086.1]
CE11
  BCAL3219 (WcbS) [CAR53545.1]
  BCAL3455 (EnvA) [CAR53778.1]
CBM32
  BCAM2328 [CAR56187.1]
CBM66+GH5
  BCAM0763 [CAR54623.1]